Cyanoamino acid metabolism - Sphingomonas lutea
KEGG pathway slut00460
Organism: Sphingomonas lutea (Prokaryotes > Bacteria > Alphaproteobacteria > Sphingomonas)
The steps and any description are KEGG's general ones. This genome's genes are matched to them by orthology.
Only part of this genome's gene assignments is listed here.
Class: Metabolism > Metabolism of other amino acids

Reactions:
- L-Asparagine => L-Aspartate. L-Asparagine + H2O <=> L-Aspartate + Ammonia (R00485, EC 3.5.1.1). Catalysed by L-asparaginase / beta-aspartyl-peptidase: H9L13_01950.
- 3-Cyano-L-alanine => gamma-Glutamyl-beta-cyanoalanine. 3-Cyano-L-alanine + L-Glutamate <=> gamma-Glutamyl-beta-cyanoalanine + H2O (R03970, EC 2.3.2.2). Catalysed by gamma-glutamyltranspeptidase / glutathione hydrolase: H9L13_00785.
- 3-Aminopropiononitrile => gamma-Glutamyl-beta-aminopropiononitrile. 3-Aminopropiononitrile + L-Glutamate <=> gamma-Glutamyl-beta-aminopropiononitrile + H2O (R03971, EC 2.3.2.2). Catalysed by gamma-glutamyltranspeptidase / glutathione hydrolase: H9L13_00785.
- Glycine <=> L-Serine. 5,10-Methylenetetrahydrofolate + Glycine + H2O <=> Tetrahydrofolate + L-Serine (R00945, EC 2.1.2.1). Catalysed by glycine hydroxymethyltransferase: H9L13_09140.
